EMBL GEMs Nocardia cummidelens NBRC 100378: Methylglyoxal Metabolism
Organism: Nocardia cummidelens NBRC 100378
4 reactions and 6 genes.
The model file names no subsystems; reactions are grouped by the subsystem or pathway that their identifiers have in BiGG, VMH, KEGG or MetaCyc, so a group may be only a fragment of its pathway.

reaction | equation | compartment | EC | gene rule | PMID
GLYOX: Hydroxyacylglutathione hydrolase | H2O + (R)-S-Lactoylglutathione → Reduced glutathione + H+ + D-Lactate | cytosol | 3.1.2.6 | OHS03_RS03715 or WP_063002837.1 | -
MGSA: Methylglyoxal synthase | Dihydroxyacetone phosphate → Methylglyoxal + Phosphate | cytosol | 4.2.3.3 | WP_063003507.1 (can also be spontaneous) | -
ALR2: Aldose reductase (methylglyoxal) | H+ + Methylglyoxal + Nicotinamide adenine dinucleotide phosphate - reduced → Acetol + Nicotinamide adenine dinucleotide phosphate | cytosol | 1.1.1.- | WP_063004018.1 or WP_063004785.1 | -
LALDO3: L-Lactaldehyde:NADP+ 1-oxidoreductase | H+ + Methylglyoxal + Nicotinamide adenine dinucleotide phosphate - reduced → L-Lactaldehyde + Nicotinamide adenine dinucleotide phosphate | cytosol | 1.2.1.49 | WP_063006575.1 | -